Cholesterol biosynthesis I

Organism: Oryza minuta
Source: Plant Reactome R-OMI-1119559; GO: obsolete cholesterol biosynthetic process via lathosterol (GO:0033490)

Inferred computationally, by protein orthology, from the curated rice pathway; names of forms and residue numbers follow that pathway's proteins.

Parent pathway: Fatty acid and lipid metabolism

Steps, following the curated links (steps without a link are placed after those that make their inputs):

Step 1: 4,4-dimethyl-5alpha-cholesta-8,24-dien-3-beta-ol+NAD(P)H+O2->4alpha-hydroxymethyl-4beta-methyl-5alpha-cholesta-8,24-dien-3beta-ol+NAD(P)++H2O
4,4-dimethyl-5alpha-cholesta-8,24-dien-3-beta-ol + NAD(P)H + O2 → 4alpha-hydroxymethyl-4beta-methyl-5alpha-cholesta-8,24-dien-3beta-ol + NAD(P)+ + H2O
Takes place in: cytosol
Where:
  NAD(P)H = any of NADH, NADPH
  NAD(P)+ = any of NAD+, NADP+
Next: step 2

Step 2: 4alpha-hydroxymethyl-4beta-methyl-5alpha-cholesta-8,24-dien-3beta-ol+NAD(P)H+O2->4alpha-formyl-4beta-methyl-5alpha-cholesta-8,24-dien-3beta-ol+NAD(P)++H2O
4alpha-hydroxymethyl-4beta-methyl-5alpha-cholesta-8,24-dien-3beta-ol + O2 + NAD(P)H → 4alpha-formyl-4beta-methyl-5alpha-cholesta-8,24-dien-3beta-ol + NAD(P)+ + 2 H2O
Takes place in: cytosol
Next: step 3

Step 3: 4alpha-formyl-4beta-methyl-5alpha-cholesta-8,24-dien-3beta-ol+NAD(P)H+O2->4alpha-carboxy-4beta-methyl-5alpha-cholesta-8,24-dien-3beta-ol+NAD(P)++H2O
4alpha-formyl-4beta-methyl-5alpha-cholesta-8,24-dien-3beta-ol + NAD(P)H + O2 → 4alpha-carboxy-4beta-methyl-5alpha-cholesta-8,24-dien-3beta-ol + NAD(P)+ + H2O
Takes place in: cytosol
Catalysed by: MiLcomp135829_c0_seq1, C-4 methylsterol oxidase activity (EC 1.14.18.9)

Step 4: 4-alpha-methyl zymosterol+NAD(P)H+O2->4alpha-hydroxymethyl-5alpha-cholesta-8,24-dien-3beta-ol+NAD(P)++H2O
4-alpha-methyl zymosterol + NAD(P)H + O2 → 4alpha-hydroxymethyl-5alpha-cholesta-8,24-dien-3beta-ol + NAD(P)+ + H2O
Takes place in: cytosol
Next: step 5

Step 5: 4alpha-hydroxymethyl-5alpha-cholesta-8,24-dien-3beta-ol+NAD(P)H+O2->4alpha-formyl-5alpha-cholesta-8,24-dien-3beta-ol+NAD(P)++H2O
4alpha-hydroxymethyl-5alpha-cholesta-8,24-dien-3beta-ol + NAD(P)H + O2 → 4alpha-formyl-5alpha-cholesta-8,24-dien-3beta-ol + NAD(P)+ + 2 H2O
Takes place in: cytosol
Next: step 6

Step 6: 4alpha-formyl-5alpha-cholesta-8,24-dien-3beta-ol+NAD(P)H+O2->4alpha-carboxy-5alpha-cholesta-8,24-dien-3beta-ol+NAD(P)++H2O
4alpha-formyl-5alpha-cholesta-8,24-dien-3beta-ol + NAD(P)H + O2 → 4alpha-carboxy-5alpha-cholesta-8,24-dien-3beta-ol + NAD(P)+ + H2O
Takes place in: cytosol

Step 7: Farnesyl-diphosphate farnesyltransferase
FAPP → PPi + PSQPP
Takes place in: cytosol
Catalysed by: Homologues of squalene synthetase (LOC_OS07G10130.1), obsolete farnesyl-diphosphate farnesyltransferase activity (EC 2.5.1.21)
Where:
  FAPP = 2-trans,6-trans-farnesyl diphosphate(3-)
  PSQPP = presqualene diphosphate
  Homologues of squalene synthetase (LOC_OS07G10130.1) = any of MiLcomp123378_c0_seq1, MiLcomp138958_c0_seq4, MiLcomp138958_c0_seq10, MiLcomp138958_c0_seq6, MiLcomp138958_c0_seq7, MiLcomp138958_c0_seq8, MiLcomp123378_c0_seq2, MiLcomp138958_c0_seq5, MiLcomp138958_c0_seq1, MiLcomp138958_c0_seq3, MiLcomp138958_c0_seq2, MiLcomp138958_c0_seq11
Next: step 8

Step 8: presqualene diphosphate+NAD(P)H->squalene+NAD(P)++diphosphate
PSQPP + NAD(P)H → SQNE + NAD(P)+ + PPi
Takes place in: cytosol
Catalysed by: Homologues of squalene synthetase (LOC_OS07G10130.1), obsolete farnesyl-diphosphate farnesyltransferase activity (EC 2.5.1.21)
Where:
  SQNE = squalene

Step 9: zymosterol->5alpha-cholesta-7,24-dien-3beta-ol
ZSOL → 5alpha-cholesta-7,24-dien-3beta-ol
Takes place in: cytosol
Catalysed by: Homologues of 3-beta-hydroxysteroid-Delta-isomerase (LOC_OS01G01369.1), cholestenol delta-isomerase activity (EC 5.3.3.5)
Where:
  ZSOL = zymosterol
  Homologues of 3-beta-hydroxysteroid-Delta-isomerase (LOC_OS01G01369.1) = any of MiLcomp129802_c0_seq2, MiLcomp129802_c0_seq1

Genes (15): MiLcomp123378_c0_seq1, MiLcomp123378_c0_seq2, MiLcomp129802_c0_seq1, MiLcomp129802_c0_seq2, MiLcomp135829_c0_seq1, MiLcomp138958_c0_seq1, MiLcomp138958_c0_seq10, MiLcomp138958_c0_seq11, MiLcomp138958_c0_seq2, MiLcomp138958_c0_seq3, MiLcomp138958_c0_seq4, MiLcomp138958_c0_seq5, MiLcomp138958_c0_seq6, MiLcomp138958_c0_seq7, MiLcomp138958_c0_seq8